Transport, Inner Membrane in Planococcus maritimus Y42
Subsystem of EMBL GEMs Planococcus maritimus Y42, a genome-scale metabolic model of Planococcus maritimus Y42. It holds 102 reactions and 33 genes.
The model file names no subsystems; reactions are grouped by the subsystem or pathway that their identifiers have in BiGG, VMH, KEGG or MetaCyc, so a group may be only a fragment of its pathway.

1. 1,2 diacylglycerol transport via flipping (periplasm to cytoplasm, n-C14:0)
   1,2-Diacyl-sn-glycerol (ditetradecanoyl, n-C14:0) [periplasm] → 1,2-Diacyl-sn-glycerol (ditetradecanoyl, n-C14:0) [cytosol]

2. 1,2 diacylglycerol transport via flipping (periplasm to cytoplasm, n-C16:0)
   1,2-Diacyl-sn-glycerol (dihexadecanoyl, n-C16:0) [periplasm] → 1,2-Diacyl-sn-glycerol (dihexadecanoyl, n-C16:0) [cytosol]

3. 1,2 diacylglycerol transport via flipping (periplasm to cytoplasm, n-C16:1)
   1,2-Diacyl-sn-glycerol (dihexadec-9-enoyl, n-C16:1) [periplasm] → 1,2-Diacyl-sn-glycerol (dihexadec-9-enoyl, n-C16:1) [cytosol]

4. 1,2 diacylglycerol transport via flipping (periplasm to cytoplasm, n-C18:0)
   1,2-Diacyl-sn-glycerol (dioctadecanoyl, n-C18:0) [periplasm] → 1,2-Diacyl-sn-glycerol (dioctadecanoyl, n-C18:0) [cytosol]

5. 1,2 diacylglycerol transport via flipping (periplasm to cytoplasm, n-C18:1)
   1,2-Diacyl-sn-glycerol (dioctadec-11-enoyl, n-C18:1) [periplasm] → 1,2-Diacyl-sn-glycerol (dioctadec-11-enoyl, n-C18:1) [cytosol]

6. (R)-Propane-1,2-diol facilitated transport (periplasm)
   (R)-Propane-1,2-diol [periplasm] ⇌ (R)-Propane-1,2-diol [cytosol]

7. 2-Acyl-sn-glycero-3-phosphatidate (n-C12:0) transporter via facilitated diffusion (periplasm)
   2-dodecanoyl-sn-glycerol 3-phosphate [periplasm] → 2-dodecanoyl-sn-glycerol 3-phosphate [cytosol]

8. 2-Acyl-sn-glycero-3-phosphoethanolamine (n-C12:0) transporter via facilitated diffusion (periplasm)
   2-Acyl-sn-glycero-3-phosphoethanolamine (n-C12:0) [periplasm] → 2-Acyl-sn-glycero-3-phosphoethanolamine (n-C12:0) [cytosol]

9. 2-Acyl-sn-glycero-3-phosphoethanolamine (n-C14:0) transporter via facilitated diffusion (periplasm)
   2-Acyl-sn-glycero-3-phosphoethanolamine (n-C14:0) [periplasm] → 2-Acyl-sn-glycero-3-phosphoethanolamine (n-C14:0) [cytosol]

10. 2-Acyl-sn-glycero-3-phosphoethanolamine (n-C14:1) transporter via facilitated diffusion (periplasm)
   2-Acyl-sn-glycero-3-phosphoethanolamine (n-C14:1) [periplasm] → 2-Acyl-sn-glycero-3-phosphoethanolamine (n-C14:1) [cytosol]

11. 2-Acyl-sn-glycero-3-phosphoethanolamine (n-C16:0) transporter via facilitated diffusion (periplasm)
   2-Acyl-sn-glycero-3-phosphoethanolamine (n-C16:0) [periplasm] → 2-Acyl-sn-glycero-3-phosphoethanolamine (n-C16:0) [cytosol]

12. 2-Acyl-sn-glycero-3-phosphoethanolamine (n-C16:1) transporter via facilitated diffusion (periplasm)
   2-Acyl-sn-glycero-3-phosphoethanolamine (n-C16:1) [periplasm] → 2-Acyl-sn-glycero-3-phosphoethanolamine (n-C16:1) [cytosol]

13. 2-Acyl-sn-glycero-3-phosphoethanolamine (n-C18:0) transporter via facilitated diffusion (periplasm)
   2-Acyl-sn-glycero-3-phosphoethanolamine (n-C18:0) [periplasm] → 2-Acyl-sn-glycero-3-phosphoethanolamine (n-C18:0) [cytosol]

14. 2-Acyl-sn-glycero-3-phosphoethanolamine (n-C18:1) transporter via facilitated diffusion (periplasm)
   2-Acyl-sn-glycero-3-phosphoethanolamine (n-C18:1) [periplasm] → 2-Acyl-sn-glycero-3-phosphoethanolamine (n-C18:1) [cytosol]

15. 2-Acyl-sn-glycero-3-phosphoglycerol (n-C12:0) transporter via facilitated diffusion (periplasm)
   2-Acyl-sn-glycero-3-phosphoglycerol (n-C12:0) [periplasm] → 2-Acyl-sn-glycero-3-phosphoglycerol (n-C12:0) [cytosol]

16. 2-Acyl-sn-glycero-3-phosphoglycerol (n-C14:0) transporter via facilitated diffusion (periplasm)
   2-Acyl-sn-glycero-3-phosphoglycerol (n-C14:0) [periplasm] → 2-Acyl-sn-glycero-3-phosphoglycerol (n-C14:0) [cytosol]

17. 2-Acyl-sn-glycero-3-phosphoglycerol (n-C14:1) transporter via facilitated diffusion (periplasm)
   2-Acyl-sn-glycero-3-phosphoglycerol (n-C14:1) [periplasm] → 2-Acyl-sn-glycero-3-phosphoglycerol (n-C14:1) [cytosol]

18. 2-Acyl-sn-glycero-3-phosphoglycerol (n-C16:0) transporter via facilitated diffusion (periplasm)
   2-Acyl-sn-glycero-3-phosphoglycerol (n-C16:0) [periplasm] → 2-Acyl-sn-glycero-3-phosphoglycerol (n-C16:0) [cytosol]

19. 2-Acyl-sn-glycero-3-phosphoglycerol (n-C16:1) transporter via facilitated diffusion (periplasm)
   2-Acyl-sn-glycero-3-phosphoglycerol (n-C16:1) [periplasm] → 2-Acyl-sn-glycero-3-phosphoglycerol (n-C16:1) [cytosol]

20. 2-Acyl-sn-glycero-3-phosphoglycerol (n-C18:1) transporter via facilitated diffusion (periplasm)
   2-Acyl-sn-glycero-3-phosphoglycerol (n-C18:1) [periplasm] → 2-Acyl-sn-glycero-3-phosphoglycerol (n-C18:1) [cytosol]

21. 2DHGLCNkt tpp
   H+ [periplasm] + 2-Dehydro-D-gluconate [periplasm] → H+ [cytosol] + 2-Dehydro-D-gluconate [cytosol]

22. H+/Isovalerate symport (periplasm)
   H+ [periplasm] + 3-Methylbutanoic acid [periplasm] → H+ [cytosol] + 3-Methylbutanoic acid [cytosol]
   Genes: WP_077588985.1

23. Na+/Isovalerate symport (periplasm)
   Sodium [periplasm] + 3-Methylbutanoic acid [periplasm] → Sodium [cytosol] + 3-Methylbutanoic acid [cytosol]
   Genes: WP_077588985.1

24. 4-hydroxybenzoaldehyde transport in via proton symport  (periplasm)
   H+ [periplasm] + 4-Hydroxybenzaldehyde [periplasm] → H+ [cytosol] + 4-Hydroxybenzaldehyde [cytosol]

25. 4 hydroxyphenylacetate transport in via proton symport periplasm
   H+ [periplasm] + 4-Hydroxyphenylacetate [periplasm] → H+ [cytosol] + 4-Hydroxyphenylacetate [cytosol]
   Genes: WP_077591349.1

26. Acetoacetate transport via proton symport  (periplasm)
   Acetoacetate [periplasm] + H+ [periplasm] ⇌ Acetoacetate [cytosol] + H+ [cytosol]
   Genes: WP_077590613.1

27. N-acetylneuraminate proton symport (periplasm)
   N-Acetylneuraminate [periplasm] + H+ [periplasm] → N-Acetylneuraminate [cytosol] + H+ [cytosol]
   Genes: WP_077590424.1

28. Acetate reversible transport via proton symport (periplasm)
   Acetate [periplasm] + H+ [periplasm] ⇌ Acetate [cytosol] + H+ [cytosol]
   Genes: WP_077588985.1

29. Na+/Acetate symport (periplasm)
   Acetate [periplasm] + Sodium [periplasm] ⇌ Acetate [cytosol] + Sodium [cytosol]
   Genes: WP_077588985.1

30. L-aspartate transport in via proton symport (periplasm)
   L-Aspartate [periplasm] + H+ [periplasm] → L-Aspartate [cytosol] + H+ [cytosol]
   Genes: WP_077589469.1

31. Butyrate transport via proton symport, reversible (periplasm)
   Butyrate (n-C4:0) [periplasm] + H+ [periplasm] ⇌ Butyrate (n-C4:0) [cytosol] + H+ [cytosol]
   Genes: WP_077588985.1 or WP_077590613.1

32. Butyrate transport via sodium symport (periplasm)
   Butyrate (n-C4:0) [periplasm] + Sodium [periplasm] → Butyrate (n-C4:0) [cytosol] + Sodium [cytosol]
   Genes: WP_077588985.1

33. Benzyl alcohol transport in via proton symport (periplasm)
   H+ [periplasm] + Benzyl alcohol [periplasm] → H+ [cytosol] + Benzyl alcohol [cytosol]

34. Benzoate transport in via proton symport (periplasm)
   H+ [periplasm] + Benzoate [periplasm] → H+ [cytosol] + Benzoate [cytosol]
   Genes: WP_077590650.1

35. Catechol transport via diffusion   periplasm
   Catechol [periplasm] ⇌ Catechol [cytosol]

36. Citrate transport via succinate antiport (periplasm)
   Succinate [cytosol] + Citrate [periplasm] → Citrate [cytosol] + Succinate [periplasm]
   Genes: WP_077588087.1

37. CO2 transporter via diffusion (periplasm)
   CO2 [periplasm] ⇌ CO2 [cytosol]
   Genes: none (spontaneous)

38. L-cysteine export via facilitated transport
   L-Cysteine [cytosol] → L-Cysteine [periplasm]
   Genes: WP_077590234.1

39. D-arabinose transport via proton antiport (periplasm)
   H+ [periplasm] + D Arabinose [cytosol] → H+ [cytosol] + D Arabinose [periplasm]
   Genes: WP_077588148.1 or WP_077588665.1

40. Ethanol reversible transport via diffusion (periplasm)
   Ethanol [periplasm] ⇌ Ethanol [cytosol]
   Genes: none (spontaneous)

41. Enterochelin transport (secretion)
   Enterochelin [cytosol] + H+ [periplasm] → H+ [cytosol] + Enterochelin [periplasm]
   Genes: WP_077589100.1

42. D-gluconate transport via proton symport, reversible (periplasm)
   D-Gluconate [periplasm] + H+ [periplasm] ⇌ D-Gluconate [cytosol] + H+ [cytosol]
   Genes: WP_077588273.1 or WP_077588804.1

43. L-glutamate transport via proton symport, reversible (periplasm)
   L-Glutamate [periplasm] + H+ [periplasm] ⇌ L-Glutamate [cytosol] + H+ [cytosol]
   Genes: WP_077589469.1

44. Glycerol transport via channel (periplasm)
   Glycerol [cytosol] ⇌ Glycerol [periplasm]
   Genes: none (spontaneous)

45. Guanine transport in via proton symport (periplasm)
   Guanine [periplasm] + H+ [periplasm] → Guanine [cytosol] + H+ [cytosol]
   Genes: WP_077590410.1

46. H2O transport via diffusion (periplasm)
   H2O [periplasm] ⇌ H2O [cytosol]
   Genes: none (spontaneous)

47. Hydrogen transport diffusion (periplasm)
   H2 [periplasm] ⇌ H2 [cytosol]
   Genes: none (spontaneous)

48. Hexanoate transport via proton symport, reversible (periplasm)
   H+ [periplasm] + Hexanoate (n-C6:0) [periplasm] ⇌ H+ [cytosol] + Hexanoate (n-C6:0) [cytosol]
   Genes: WP_077590613.1

49. Hypoxanthine transport in via proton symport (periplasm)
   H+ [periplasm] + Hypoxanthine [periplasm] → H+ [cytosol] + Hypoxanthine [cytosol]
   Genes: WP_077590410.1

50. Na+/myo-inositol symporter (periplasm)
   Myo-Inositol [periplasm] + Sodium [periplasm] → Myo-Inositol [cytosol] + Sodium [cytosol]
   Genes: WP_077591450.1

51. Lactose transport via proton aniport (periplasm)
   Lactose [cytosol] + H+ [periplasm] → H+ [cytosol] + Lactose [periplasm]
   Genes: WP_077588148.1

52. L-cysteate transport via ABC system (periplasm)
   ATP [cytosol] + H2O [cytosol] + L-Cysteate [periplasm] → ADP [cytosol] + H+ [cytosol] + Phosphate [cytosol] + L-Cysteate [cytosol]
   Genes: WP_077590668.1 and WP_077590669.1 and WP_077590670.1

53. L-lysine transport out via proton antiport (cytoplasm to periplasm)
   L-Lysine [cytosol] + H+ [periplasm] → H+ [cytosol] + L-Lysine [periplasm]
   Genes: WP_077590469.1

54. Methanol reversible transport via diffusion (periplasm)
   Methanol [periplasm] ⇌ Methanol [cytosol]
   Genes: none (spontaneous)

55. Methanesulfonate transport via ABC system (periplasm)
   ATP [cytosol] + H2O [cytosol] + Methanesulfonate [periplasm] → ADP [cytosol] + H+ [cytosol] + Methanesulfonate [cytosol] + Phosphate [cytosol]
   Genes: WP_077590668.1 and WP_077590669.1 and WP_077590670.1

56. Oxalate:Formate antiporter (periplasm)
   Formate [cytosol] + Oxalate [periplasm] ⇌ Oxalate [cytosol] + Formate [periplasm]

57. Phosphatidate transport via ABC system (n-C12:0, periplasm)
   ATP [cytosol] + H2O [cytosol] + 1,2-didodecanoyl-sn-glycerol 3-phosphate [cytosol] → ADP [cytosol] + H+ [cytosol] + Phosphate [cytosol] + 1,2-didodecanoyl-sn-glycerol 3-phosphate [periplasm]
   Genes: WP_077587931.1 or WP_077588382.1

58. Phosphatidate transport via ABC system (n-C14:0, periplasm)
   ATP [cytosol] + H2O [cytosol] + 1,2-ditetradecanoyl-sn-glycerol 3-phosphate [cytosol] → ADP [cytosol] + H+ [cytosol] + Phosphate [cytosol] + 1,2-ditetradecanoyl-sn-glycerol 3-phosphate [periplasm]
   Genes: WP_077587931.1 or WP_077588382.1

59. Phosphatidate transport via ABC system (n-C16:0, periplasm)
   ATP [cytosol] + H2O [cytosol] + 1,2-dihexadecanoyl-sn-glycerol 3-phosphate [cytosol] → ADP [cytosol] + H+ [cytosol] + Phosphate [cytosol] + 1,2-dihexadecanoyl-sn-glycerol 3-phosphate [periplasm]
   Genes: WP_077587931.1 or WP_077588382.1

60. Phosphatidate transport via ABC system (n-C16:1, periplasm)
   ATP [cytosol] + H2O [cytosol] + 1,2-dihexadec-9-enoyl-sn-glycerol 3-phosphate [cytosol] → ADP [cytosol] + H+ [cytosol] + Phosphate [cytosol] + 1,2-dihexadec-9-enoyl-sn-glycerol 3-phosphate [periplasm]
   Genes: WP_077587931.1 or WP_077588382.1

61. Phosphatidate transport via ABC system (n-C18:0, periplasm)
   ATP [cytosol] + H2O [cytosol] + 1,2-dioctadecanoyl-sn-glycerol 3-phosphate [cytosol] → ADP [cytosol] + H+ [cytosol] + Phosphate [cytosol] + 1,2-dioctadecanoyl-sn-glycerol 3-phosphate [periplasm]
   Genes: WP_077587931.1 or WP_077588382.1

62. Phosphatidate transport via ABC system (n-C18:1, periplasm)
   ATP [cytosol] + H2O [cytosol] + 1,2-dioctadec-11-enoyl-sn-glycerol 3-phosphate [cytosol] → ADP [cytosol] + H+ [cytosol] + Phosphate [cytosol] + 1,2-dioctadec-11-enoyl-sn-glycerol 3-phosphate [periplasm]
   Genes: WP_077587931.1 or WP_077588382.1

63. Phosphatidylethanolamine transport via ABC system (n-C12:0, periplasm)
   ATP [cytosol] + H2O [cytosol] + Phosphatidylethanolamine (didodecanoyl, n-C12:0) [cytosol] → ADP [cytosol] + H+ [cytosol] + Phosphate [cytosol] + Phosphatidylethanolamine (didodecanoyl, n-C12:0) [periplasm]
   Genes: WP_077587931.1 or WP_077588382.1

64. Phosphatidylethanolamine transport via ABC system (n-C14:0, periplasm)
   ATP [cytosol] + H2O [cytosol] + Phosphatidylethanolamine (ditetradecanoyl, n-C14:0) [cytosol] → ADP [cytosol] + H+ [cytosol] + Phosphate [cytosol] + Phosphatidylethanolamine (ditetradecanoyl, n-C14:0) [periplasm]
   Genes: WP_077587931.1 or WP_077588382.1

65. Phosphatidylethanolamine transport via ABC system (n-C14:1, periplasm)
   ATP [cytosol] + H2O [cytosol] + Phosphatidylethanolamine (ditetradec-7-enoyl, n-C14:1) [cytosol] → ADP [cytosol] + H+ [cytosol] + Phosphate [cytosol] + Phosphatidylethanolamine (ditetradec-7-enoyl, n-C14:1) [periplasm]
   Genes: WP_077587931.1 or WP_077588382.1

66. Phosphatidylethanolamine transport via ABC system (n-C16:0, periplasm)
   ATP [cytosol] + H2O [cytosol] + Phosphatidylethanolamine (dihexadecanoyl, n-C16:0) [cytosol] → ADP [cytosol] + H+ [cytosol] + Phosphate [cytosol] + Phosphatidylethanolamine (dihexadecanoyl, n-C16:0) [periplasm]
   Genes: WP_077587931.1 or WP_077588382.1

67. Phosphatidylethanolamine transport via ABC system (n-C16:1, periplasm)
   ATP [cytosol] + H2O [cytosol] + Phosphatidylethanolamine (dihexadec-9enoyl, n-C16:1) [cytosol] → ADP [cytosol] + H+ [cytosol] + Phosphate [cytosol] + Phosphatidylethanolamine (dihexadec-9enoyl, n-C16:1) [periplasm]
   Genes: WP_077587931.1 or WP_077588382.1

68. Phosphatidylethanolamine transport via ABC system (n-C18:0, periplasm)
   ATP [cytosol] + H2O [cytosol] + Phosphatidylethanolamine (dioctadecanoyl, n-C18:0) [cytosol] → ADP [cytosol] + H+ [cytosol] + Phosphate [cytosol] + Phosphatidylethanolamine (dioctadecanoyl, n-C18:0) [periplasm]
   Genes: WP_077587931.1 or WP_077588382.1

69. Phosphatidylethanolamine transport via ABC system (n-C18:1, periplasm)
   ATP [cytosol] + H2O [cytosol] + Phosphatidylethanolamine (dioctadec-11-enoyl, n-C18:1) [cytosol] → ADP [cytosol] + H+ [cytosol] + Phosphate [cytosol] + Phosphatidylethanolamine (dioctadec-11-enoyl, n-C18:1) [periplasm]
   Genes: WP_077587931.1 or WP_077588382.1

70. Phosphatidylglycerol transport via ABC system (n-C12:0, periplasm)
   ATP [cytosol] + H2O [cytosol] + Phosphatidylglycerol (didodecanoyl, n-C12:0) [cytosol] → ADP [cytosol] + H+ [cytosol] + Phosphate [cytosol] + Phosphatidylglycerol (didodecanoyl, n-C12:0) [periplasm]
   Genes: WP_077587931.1 or WP_077588382.1

71. Phosphatidylglycerol transport via ABC system (n-C14:0, periplasm)
   ATP [cytosol] + H2O [cytosol] + Phosphatidylglycerol (ditetradecanoyl, n-C14:0) [cytosol] → ADP [cytosol] + H+ [cytosol] + Phosphate [cytosol] + Phosphatidylglycerol (ditetradecanoyl, n-C14:0) [periplasm]
   Genes: WP_077587931.1 or WP_077588382.1

72. Phosphatidylglycerol transport via ABC system (n-C14:1, periplasm)
   ATP [cytosol] + H2O [cytosol] + Phosphatidylglycerol (ditetradec-7-enoyl, n-C14:1) [cytosol] → ADP [cytosol] + H+ [cytosol] + Phosphate [cytosol] + Phosphatidylglycerol (ditetradec-7-enoyl, n-C14:1) [periplasm]
   Genes: WP_077587931.1 or WP_077588382.1

73. Phosphatidylglycerol transport via ABC system (n-C16:0, periplasm)
   ATP [cytosol] + H2O [cytosol] + Phosphatidylglycerol (dihexadecanoyl, n-C16:0) [cytosol] → ADP [cytosol] + H+ [cytosol] + Phosphate [cytosol] + Phosphatidylglycerol (dihexadecanoyl, n-C16:0) [periplasm]
   Genes: WP_077587931.1 or WP_077588382.1

74. Phosphatidylglycerol transport via ABC system (n-C16:1, periplasm)
   ATP [cytosol] + H2O [cytosol] + Phosphatidylglycerol (dihexadec-9-enoyl, n-C16:1) [cytosol] → ADP [cytosol] + H+ [cytosol] + Phosphate [cytosol] + Phosphatidylglycerol (dihexadec-9-enoyl, n-C16:1) [periplasm]
   Genes: WP_077587931.1 or WP_077588382.1

75. Phosphatidylglycerol transport via ABC system (n-C18:1, periplasm)
   ATP [cytosol] + H2O [cytosol] + Phosphatidylglycerol (dioctadec-11-enoyl, n-C18:1) [cytosol] → ADP [cytosol] + H+ [cytosol] + Phosphate [cytosol] + Phosphatidylglycerol (dioctadec-11-enoyl, n-C18:1) [periplasm]
   Genes: WP_077587931.1 or WP_077588382.1

76. Phosphatidylglycerophosphate transport via ABC system (n-C12:0, periplasm)
   ATP [cytosol] + H2O [cytosol] + Phosphatidylglycerophosphate (didodecanoyl, n-C12:0) [cytosol] → ADP [cytosol] + H+ [cytosol] + Phosphate [cytosol] + Phosphatidylglycerophosphate (didodecanoyl, n-C12:0) [periplasm]
   Genes: WP_077587931.1 or WP_077588382.1

77. Phosphatidylglycerophosphate transport via ABC system (n-C14:0, periplasm)
   ATP [cytosol] + H2O [cytosol] + Phosphatidylglycerophosphate (ditetradecanoyl, n-C14:0) [cytosol] → ADP [cytosol] + H+ [cytosol] + Phosphate [cytosol] + Phosphatidylglycerophosphate (ditetradecanoyl, n-C14:0) [periplasm]
   Genes: WP_077587931.1 or WP_077588382.1

78. Phosphatidylglycerophosphate transport via ABC system (n-C16:0, periplasm)
   ATP [cytosol] + H2O [cytosol] + Phosphatidylglycerophosphate (dihexadecanoyl, n-C16:0) [cytosol] → ADP [cytosol] + H+ [cytosol] + Phosphate [cytosol] + Phosphatidylglycerophosphate (dihexadecanoyl, n-C16:0) [periplasm]
   Genes: WP_077587931.1 or WP_077588382.1

79. Phosphatidylglycerophosphate transport via ABC system (n-C16:1, periplasm)
   ATP [cytosol] + H2O [cytosol] + Phosphatidylglycerophosphate (dihexadec-9-enoyl, n-C16:1) [cytosol] → ADP [cytosol] + H+ [cytosol] + Phosphate [cytosol] + Phosphatidylglycerophosphate (dihexadec-9-enoyl, n-C16:1) [periplasm]
   Genes: WP_077587931.1 or WP_077588382.1

80. Phosphatidylglycerophosphate transport via ABC system (n-C18:1, periplasm)
   ATP [cytosol] + H2O [cytosol] + Phosphatidylglycerophosphate (dioctadec-11-enoyl, n-C18:1) [cytosol] → ADP [cytosol] + H+ [cytosol] + Phosphate [cytosol] + Phosphatidylglycerophosphate (dioctadec-11-enoyl, n-C18:1) [periplasm]
   Genes: WP_077587931.1 or WP_077588382.1

81. Protoheme transport via ABC system (periplasm), EC 3.6.3.41
   ATP [cytosol] + H2O [cytosol] + Protoheme [cytosol] → ADP [cytosol] + H+ [cytosol] + Phosphate [cytosol] + Protoheme [periplasm]

82. H+/Propionate symporter (periplasm)
   H+ [periplasm] + Propionate (n-C3:0) [periplasm] → H+ [cytosol] + Propionate (n-C3:0) [cytosol]
   Genes: WP_077588985.1

83. Na+/Propionate symporter (periplasm)
   Sodium [periplasm] + Propionate (n-C3:0) [periplasm] → Sodium [cytosol] + Propionate (n-C3:0) [cytosol]
   Genes: WP_077588985.1

84. 3-phenylpropionate transport via proton symport, reversible (periplasm)
   H+ [periplasm] + Phenylpropanoate [periplasm] ⇌ H+ [cytosol] + Phenylpropanoate [cytosol]
   Genes: WP_077587987.1

85. Pyruvate reversible transport via proton symport (periplasm)
   H+ [periplasm] + Pyruvate [periplasm] ⇌ H+ [cytosol] + Pyruvate [cytosol]
   Genes: WP_077588985.1

86. Pyruvate transport via sodium symport
   Sodium [periplasm] + Pyruvate [periplasm] → Sodium [cytosol] + Pyruvate [cytosol]
   Genes: WP_077588985.1

87. D-ribose transport via ABC system (periplasm), EC 3.6.3.17
   ATP [cytosol] + H2O [cytosol] + D-Ribose [periplasm] → ADP [cytosol] + H+ [cytosol] + Phosphate [cytosol] + D-Ribose [cytosol]
   Genes: WP_077590454.1

88. L-serine reversible transport via proton symport (periplasm)
   H+ [periplasm] + L-Serine [periplasm] ⇌ H+ [cytosol] + L-Serine [cytosol]

89. L-serine via sodium symport (periplasm)
   Sodium [periplasm] + L-Serine [periplasm] → Sodium [cytosol] + L-Serine [cytosol]
   Genes: WP_077589210.1

90. Shikimate transport in via proton symport (periplasm)
   H+ [periplasm] + Shikimate [periplasm] → H+ [cytosol] + Shikimate [cytosol]
   Genes: WP_077588072.1 or WP_077588206.1

91. Taurine transport via ABC system (periplasm), EC 3.6.3.36
   ATP [cytosol] + H2O [cytosol] + Taurine [periplasm] → ADP [cytosol] + H+ [cytosol] + Phosphate [cytosol] + Taurine [cytosol]
   Genes: WP_077590668.1 and WP_077590669.1 and WP_077590670.1

92. L-threonine  via sodium symport (periplasm)
   Sodium [periplasm] + L-Threonine [periplasm] → Sodium [cytosol] + L-Threonine [cytosol]
   Genes: WP_077589210.1

93. L-tyrosine reversible transport via proton symport (periplasm)
   H+ [periplasm] + L-Tyrosine [periplasm] ⇌ H+ [cytosol] + L-Tyrosine [cytosol]
   Genes: WP_077587864.1

94. UHBZ1t LPAREN pp RPAREN
   H+ [periplasm] + 4-Hydroxybenzoate [periplasm] ⇌ 4-Hydroxybenzoate [cytosol] + H+ [cytosol]
   Genes: WP_077590753.1

95. Uridine transport in via proton symport (periplasm)
   H+ [periplasm] + Uridine [periplasm] ⇌ H+ [cytosol] + Uridine [cytosol]

96. D-xylose transport via ABC system (periplasm)
   ATP [cytosol] + H2O [cytosol] + D-Xylose [periplasm] → ADP [cytosol] + H+ [cytosol] + Phosphate [cytosol] + D-Xylose [cytosol]
   Genes: WP_077590714.1 and WP_077590715.1 and WP_077590716.1

97. L-arabinose transport via proton symport (periplasm)
   L-Arabinose [periplasm] + H+ [periplasm] ⇌ L-Arabinose [cytosol] + H+ [cytosol]

98. L-arabinose transport via proton antiport (periplasm)
   L-Arabinose [cytosol] + H+ [periplasm] → H+ [cytosol] + L-Arabinose [periplasm]
   Genes: WP_077588148.1

99. Glutathione export via ABC system (cytoplasm to periplasm)
   ATP [cytosol] + Reduced glutathione [cytosol] + H2O [cytosol] → ADP [cytosol] + H+ [cytosol] + Phosphate [cytosol] + Reduced glutathione [periplasm]
   Genes: WP_077588942.1

100. Reduced glutathione via ABC system (periplasm)
   ATP [cytosol] + H2O [cytosol] + Reduced glutathione [periplasm] → ADP [cytosol] + Reduced glutathione [cytosol] + H+ [cytosol] + Phosphate [cytosol]

101. Melibiose transport in via symport (periplasm)
   H+ [periplasm] + Melibiose [periplasm] → H+ [cytosol] + Melibiose [cytosol]
   Genes: WP_077590519.1

102. Melibiose transport in via antiport (periplasm)
   Melibiose [cytosol] + H+ [periplasm] → H+ [cytosol] + Melibiose [periplasm]
   Genes: WP_077588148.1